EMBL GEMs Tetrasphaera jenkinsii Ben 74: Aromatic Compounds Degradation, B Ketoadipate pathway
Organism: Tetrasphaera jenkinsii Ben 74
6 reactions and 2 genes.
The model file names no subsystems; reactions are grouped by the subsystem or pathway that their identifiers have in BiGG, VMH, KEGG or MetaCyc, so a group may be only a fragment of its pathway.

- 3-Dehydroshikimate => H2O + 3,4-Dihydroxybenzoate in the cytosol. Dehydroshikimate dehydratase (EC 4.2.1.118), no gene assigned.
- O2 + 3,4-Dihydroxybenzoate => 2 H+ + Cis,cis-Butadiene-1,2,4-tricarboxylate in the cytosol. Protocatechuate 3 4 dioxygenase (EC 1.13.11.3), no gene assigned.
- H+ + Cis,cis-Butadiene-1,2,4-tricarboxylate => 4-Carboxymuconolactone in the cytosol. MUCCY kt (EC 5.5.1.2), no gene assigned.
- H+ + 4-Carboxymuconolactone => CO2 + 5-Oxo-4,5-dihydrofuran-2-acetate in the cytosol. 4CMLCL kt (EC 4.1.1.44), no gene assigned.
- H2O + 5-Oxo-4,5-dihydrofuran-2-acetate => H+ + 3-Oxoadipate in the cytosol. 3-oxoadipate enol-lactone hydrolase (EC 3.1.1.24), encoded by WP_048544455.1 or WP_048548631.1.
- Succinyl-CoA + 3-Oxoadipate => 3-Oxoadipyl-CoA + Succinate in the cytosol. 3-oxoadipate CoA-transferase (EC 2.8.3.6), no gene assigned.